MapMan bin: Enzyme classification > EC_5 isomerases
Species: Setaria italica
Database: MapMan bin assignment (PLAZA 5.0)
Identifier: 50.5
Parent bin: Enzyme classification
Child terms with annotated genes: Enzyme classification > EC_5 isomerases > EC_5.2 cis-trans-isomerase (4); Enzyme classification > EC_5 isomerases > EC_5.3 intramolecular oxidoreductase (2); Enzyme classification > EC_5 isomerases > EC_5.4 intramolecular transferase (6)

Enzyme classification > EC_5 isomerases > EC_5.2 cis-trans-isomerase (4):
Seita.1G344300, Seita.5G074700, Seita.6G108400, Seita.8G180900

Enzyme classification > EC_5 isomerases > EC_5.3 intramolecular oxidoreductase (2):
Seita.2G358800, Seita.2G425200

Enzyme classification > EC_5 isomerases > EC_5.4 intramolecular transferase (6):
- Seita.5G359900
- Seita.9G416100
- Seita.1G315800
- Seita.7G158400
- Seita.7G073000
- Seita.7G072700
